Pathway: Apoptosis - multiple species - Geotrypetes seraphini (Gaboon caecilian)
KEGG pathway gsh04215
Organism: Geotrypetes seraphini (Gaboon caecilian) (Eukaryotes > Animals > Amphibians > Gymnophiona)
Derived from the reference map by orthology, which does not show that the pathway is active here.
Class: Cellular Processes > Cell growth and death

Interactions and regulation (reference wiring, genes placed by orthology):
- TNFRSF1A activates FADD.
- FADD activates CASP8.
- CASP8 activates CASP7/117362930 [CASP7].
- BID/BCL2L11 inhibits BCL2/BCL2L1.
- BCL2/BCL2L1 inhibits BAX and BAK1.
- DIABLO inhibits XIAP group (XIAP, BIRC5, 117362133 [BIRC2_3], 117356405 [BIRC5]).
- XIAP group inhibits CASP9, CASP7/117362930 [CASP7] and CASP3.
- CASP9 activates CASP7/117362930 [CASP7] and CASP3.
- HTRA2 inhibits XIAP group.
- 117348872 [SEPT4]/117349152 [SEPT4] inhibits XIAP group.
- CYCS/117361232 [CYC] activates APAF1.
- APAF1 activates CASP9.
- MAPK9/MAPK8/MAPK10 indirectly activates APAF1.
- BIRC7 inhibits CASP7/117362930 [CASP7].
- NGFR/117354406 [NGFR] activates FADD.
- BCL2L1 inhibits BAK1.

Genes:
- APAF1 (117363523): apoptotic protease-activating factor [K02084]
- BAX (117368317): apoptosis regulator BAX isoform X1 [K02159]
- BCL2 (117356048): apoptosis regulator Bcl-2 [K02161]
- CASP3 (117359902): caspase-3 [K02187; EC 3.4.22.56]
- FADD (117351958): FAS-associated death domain protein [K02373]
- BOK (117367277): Bcl-2-related ovarian killer protein [K02561]
- NGFR (117347055): tumor necrosis factor receptor superfamily member 16-like [K02583]
- 117354406: tumor necrosis factor receptor superfamily member 16-like [K02583]
- TNFRSF1A (117350886): tumor necrosis factor receptor superfamily member 1A [K03158]
- CASP7 (117360005): caspase-7 isoform X1 [K04397; EC 3.4.22.60]
- 117362930: caspase-3-like [K04397; EC 3.4.22.60]
- CASP8 (117360870): caspase-8 [K04398; EC 3.4.22.61]
- CASP9 (117349105): caspase-9 [K04399; EC 3.4.22.62]
- MAPK9 (117351571): mitogen-activated protein kinase 9 isoform X1 [K04440; EC 2.7.11.24]
- MAPK8 (117359391): mitogen-activated protein kinase 8 isoform X1 [K04440; EC 2.7.11.24]
- MAPK10 (117359839): mitogen-activated protein kinase 10 isoform X1 [K04440; EC 2.7.11.24]
- BCL2L1 (117369160): bcl-2-like protein 1 isoform X1 [K04570]
- XIAP (117360730): E3 ubiquitin-protein ligase XIAP [K04725; EC 2.3.2.27]
- BID (117364330): BH3 interacting domain death agonist [K04726]
- BECN1 (117347321): beclin-1 isoform X1 [K08334]
- HTRA2 (117365207): serine protease HTRA2, mitochondrial [K08669; EC 3.4.21.108]
- 117356405: baculoviral IAP repeat-containing protein 5 [K08731]
- BIRC5 (117367596): baculoviral IAP repeat-containing protein 5 [K08731]
- CYCS (117354049): cytochrome c [K08738]
- 117361232: cytochrome c isoform X1 [K08738]
- DIABLO (117366120): diablo IAP-binding mitochondrial protein isoform X1 [K10522]
- BIRC6 (117356454): dual E2 ubiquitin-conjugating enzyme\/E3 ubiquitin-protein ligase BIRC6 isoform X1 [K10586; EC 2.3.2.23]
- BAK1 (117347221): bcl-2 homologous antagonist/killer isoform X1 [K14021]
- 117362133: inhibitor of apoptosis protein-like [K16060]
- BIRC7 (117369271): baculoviral IAP repeat-containing protein 7 isoform X1 [K16061]
- BCL2L11 (117358184): Bcl-2-like protein 11 [K16341]
- 117348872: septin-4-like isoform X1 [K16943]
- 117349152: septin-5-like isoform X1 [K16943]
